Mycolic acid biosynthesis in Actinoplanes italicus

Class: Lipid metabolism. Proteins placed by automatic annotation (unreviewed entries).

Member: enoyl-[acyl-carrier-protein] reductase (NADH) (EC 1.3.1.9). Genes: CLV67_14287 (A0A2T0JJ02)
  a 2,3-saturated acyl-[ACP] + NAD(+) = a (2E)-enoyl-[ACP] + NADH + H(+) [RHEA:10240]
